EMBL GEMs Rhizobium miluonense HAMBI 2971: Redox Metabolism
Organism: Rhizobium miluonense HAMBI 2971
4 reactions and 4 genes.
The model file names no subsystems; reactions are grouped by the subsystem or pathway that their identifiers have in BiGG, VMH, KEGG or MetaCyc, so a group may be only a fragment of its pathway.

1. MYCTR
   NADP+ + 2 Mycothiol (reduced) <=> H+ + NADPH + Mycothiol (oxidized - dimer)  (cytosol)

2. MYCTR2
   Oxidized glutathione + 2 Mycothiol (reduced) <=> 2 Reduced glutathione + Mycothiol (oxidized - dimer)  (cytosol)

3. Peroxidase (multiple substrates), EC 1.11.1.7
   Hydrogen peroxide + Methanol => Formaldehyde + 2 H2O  (cytosol)
   Genes: WP_092845582.1

4. Aldehyde dehydrogenase  formaldehyde  NAD, EC 1.2.1.46
   Formaldehyde + H2O + NAD+ => Formate + 2 H+ + NADH  (cytosol)
   Genes: WP_092852076.1 or WP_092855433.1 or WP_092856661.1